1,6-anhydro-N-acetylmuramate degradation in Parahaemophilus pittmaniae

Class: Amino-sugar metabolism. Proteins placed by automatic annotation (unreviewed entries).

Member: anhydro-N-acetylmuramic acid kinase (EC 2.7.1.170). Genes: anmK (NCTC13335_00165, A0A377IVZ7)
  1,6-anhydro-N-acetyl-beta-muramate + ATP + H2O = N-acetyl-D-muramate 6-phosphate + ADP + H(+) [RHEA:24952]
Member: N-acetylmuramic acid 6-phosphate etherase (EC 4.2.1.126). Genes: murQ (NCTC13335_00166, A0A377IVP7)
  N-acetyl-D-muramate 6-phosphate + H2O = N-acetyl-D-glucosamine 6-phosphate + (R)-lactate [RHEA:26410]
